Organism: Rattus norvegicus (translated from human by orthology)

Regulation collected from pathway and interaction resources:
Binding partners, no direction known: Abl1 [DOMINO, SPIKE; PMID 17474147]; Fyn [DOMINO, SPIKE; PMID 17474147]; Nck1 [DOMINO, SPIKE; PMID 17474147]

Target: Snx12
Identifier: D4A719